Chryseobacterium indologenes 742

Carbohydrate-active enzymes of this genome, by CAZy family (locus or protein name [GenBank protein]).
Taxonomy ID: 253
Lineage: cellular organisms; Bacteria; Pseudomonadati; FCB group; Bacteroidota/Chlorobiota group; Bacteroidota; Flavobacteriia; Flavobacteriales; Weeksellaceae; Chryseobacterium group; Chryseobacterium
Glycoside Hydrolases (GH) in 43 proteins; GlycosylTransferases (GT) in 52 proteins; Carbohydrate Esterases (CE) in 4 proteins; Auxiliary Activitys (AA) in 1 proteins; Carbohydrate-Binding Modules (CBM) in 6 proteins

GH2
  LJF28_17960 [UDQ53302.1]
GH3
  LJF28_11355 (BglX) [UDQ52031.1]
  LJF28_10000 [UDQ55984.1]
  LJF28_22020 [UDQ54048.1]
GH5+CBM6
  LJF28_11480 [UDQ52055.1]
GH13
  LJF28_17345 [UDQ53184.1]
  LJF28_06290 [UDQ55270.1]
  LJF28_08950 [UDQ55779.1]
  LJF28_07365 [UDQ55480.1]
GH16
  LJF28_15445 [UDQ52826.1]
GH18
  LJF28_01645 [UDQ54388.1]
  LJF28_01650 [UDQ54389.1]
  LJF28_01675 [UDQ56193.1]
GH18+CE4+GT2
  LJF28_19070 [UDQ53516.1]
GH19
  LJF28_18860 [UDQ53475.1]
GH20
  LJF28_18015 [UDQ53313.1]
GH23
  LJF28_19735 [UDQ53631.1]
GH24
  LJF28_22110 [UDQ54066.1]
GH25
  LJF28_06890 [UDQ55387.1]
GH29
  LJF28_15690 [UDQ52873.1]
  LJF28_10255 [UDQ56034.1]
GH30
  LJF28_15440 [UDQ52825.1]
  LJF28_15450 [UDQ52827.1]
GH35
  LJF28_00255 [UDQ54121.1]
GH37
  LJF28_07100 [UDQ55428.1]
GH43
  LJF28_00205 [UDQ54112.1]
GH65
  LJF28_01620 [UDQ56192.1]
GH73+CBM50+CBM50
  LJF28_08890 [UDQ55767.1]
GH92
  LJF28_01660 [UDQ54391.1]
  LJF28_01635 [UDQ54386.1]
  LJF28_08430 [UDQ55675.1]
  LJF28_21965 [UDQ54037.1]
GH97
  LJF28_17385 [UDQ53191.1]
  LJF28_01625 [UDQ54384.1]
GH109
  LJF28_10150 [UDQ56013.1]
GH125
  LJF28_01655 [UDQ54390.1]
GH130
  LJF28_01665 [UDQ54392.1]
GH144
  LJF28_11345 [UDQ52029.1]
GH171
  LJF28_09045 [UDQ55798.1]
GHnc
  LJF28_00085 [UDQ54090.1]
  LJF28_20575 [UDQ53792.1]
GT1
  LJF28_00140 [UDQ54100.1]
GT1+GT1
  LJF28_10410 [UDQ56065.1]
GT2
  LJF28_13190 [UDQ52384.1]
  LJF28_12805 [UDQ52308.1]
  LJF28_15045 [UDQ52746.1]
  LJF28_14640 [UDQ52668.1]
  LJF28_01065 [UDQ54277.1]
  LJF28_01565 [UDQ54373.1]
  LJF28_19445 [UDQ53586.1]
  LJF28_01050 [UDQ54274.1]
  LJF28_01465 [UDQ54354.1]
  LJF28_01095 [UDQ54283.1]
  LJF28_20060 [UDQ56256.1]
  LJF28_05190 [UDQ55066.1]
  LJF28_01105 [UDQ54285.1]
  LJF28_01045 [UDQ54273.1]
  LJF28_05730 [UDQ55169.1]
  LJF28_01135 [UDQ54291.1]
  LJF28_01055 [UDQ54275.1]
  LJF28_18305 [UDQ53369.1]
  LJF28_06995 [UDQ55408.1]
  LJF28_05060 [UDQ55040.1]
  LJF28_01085 [UDQ54281.1]
  LJF28_01100 [UDQ54284.1]
  LJF28_03115 [UDQ54670.1]
GT4
  LJF28_12525 [UDQ52254.1]
  LJF28_14630 [UDQ52666.1]
  LJF28_01140 [UDQ54292.1]
  LJF28_05595 [UDQ55142.1]
  LJF28_01165 [UDQ54297.1]
  LJF28_05600 [UDQ55143.1]
  LJF28_05585 [UDQ55140.1]
  LJF28_08190 [UDQ55631.1]
  LJF28_22025 (BshA) [UDQ54049.1]
  LJF28_03130 [UDQ54673.1]
  LJF28_04450 [UDQ54921.1]
GT5
  LJF28_12765 [UDQ52300.1]
  LJF28_20400 (fragment) [UDQ53760.1]
GT19
  LJF28_05890 (LpxB) [UDQ55200.1]
GT28
  LJF28_03745 (MurG) [UDQ54784.1]
GT30
  LJF28_05720 [UDQ55167.1]
GT32
  LJF28_11800 [UDQ52117.1]
GT35
  LJF28_20470 (GlgP) [UDQ53771.1]
GT51
  LJF28_11200 (MtgA) [UDQ52000.1]
  LJF28_01940 [UDQ54446.1]
GT119
  LJF28_01855 (RodA) [UDQ54429.1]
  LJF28_03750 [UDQ54785.1]
GT122
  LJF28_05170 [UDQ55062.1]
GTnc
  LJF28_08140 [UDQ55622.1]
  LJF28_09235 [UDQ56215.1]
  LJF28_01040 [UDQ54272.1]
CE4
  LJF28_05085 [UDQ55045.1]
CE11
  LJF28_08265 [UDQ55646.1]
CE14
  LJF28_05785 (Bshb1) [UDQ55180.1]
AA10+CBM5
  LJF28_17450 [UDQ53204.1]
CBM20+GH77
  LJF28_22165 [UDQ54077.1]
CBM48+GH13
  LJF28_12760 (GlgB) [UDQ52299.1]
CBM50+CBM50+CBM50
  LJF28_00950 [UDQ54254.1]